EMBL GEMs Devosia riboflavina IFO13584: genome-scale metabolic model of Devosia riboflavina IFO13584
Built automatically with CarveMe from the RefSeq genome (Machado et al. 2018, PMID 30192979).

The model has 1658 reactions, 1189 metabolites and 894 genes. Metabolites by compartment: cytosol 826, periplasm 201, extracellular space 162.
The model file names no subsystems; reactions are grouped by the subsystem or pathway that their identifiers have in BiGG, VMH, KEGG or MetaCyc, so a group may be only a fragment of its pathway.

Subsystems (reactions, genes):
- Exchange and demand reactions: 163, 0
- Transport, Inner Membrane: 138, 96
- Cofactor and Prosthetic Group Biosynthesis: 115, 97
- Glycerophospholipid metabolism: 111, 16
- Nucleotide Salvage Pathway: 99, 73
- Alternate Carbon Metabolism: 99, 103
- Cell Envelope Biosynthesis: 99, 38
- Transport, Outer Membrane Porin: 83, 3
- Transport: 75, 105
- Membrane Lipid Metabolism: 51, 17
- Inorganic Ion Transport and Metabolism: 44, 35
- Arginine and proline metabolism: 30, 28
- Oxidative Phosphorylation: 28, 34
- Reactions with no subsystem: 23, 13
- Murein Recycling: 21, 19
- Purine and Pyrimidine Biosynthesis: 21, 22
- Tyrosine, Tryptophan, and Phenylalanine Metabolism: 20, 24
- Valine, leucine, and isoleucine metabolism: 19, 16
- Transport, extracellular: 18, 16
- Glycolysis / Gluconeogenesis: 18, 26
- Lysine metabolism: 16, 8
- Methionine Metabolism: 15, 13
- Folate Metabolism: 15, 12
- Transport, Outer Membrane: 14, 2
- Lipopolysaccharide Biosynthesis / Recycling: 14, 6
- Threonine and Lysine Metabolism: 13, 18
- Histidine metabolism: 12, 17
- Pentose phosphate pathway: 12, 12
- Cysteine Metabolism: 11, 16
- Murein Biosynthesis: 11, 8
- Amino acids and related molecules: 10, 6
- Citric Acid Cycle: 10, 14
- Glycine and Serine Metabolism: 10, 12
- PHAs Metabolism: 8, 1
- Nucleotides and nucleic acids: 7, 6
- Aromatic Compounds Degradation, B Ketoadipate pathway: 7, 9
- Vitamins and Cofactor Biosynthesis: 7, 6
- Pyruvate metabolism: 7, 6
- Carbohydrates and related molecules: 7, 3
- 4 hydroxyphenylacetate catabolism: 6, 6
- Methylglyoxal Metabolism: 6, 12
- Xylan Metabolism: 6, 2
- Anaplerotic Reactions: 6, 8
- Alanine and Aspartate Metabolism: 5, 8
- Nitrogen metabolism: 5, 6
- Aromatic Compound degradation: 5, 1
- NAD Metabolism: 5, 5
- Redox Metabolism: 4, 1
- Glyoxylate and dicarboxylate metabolism: 4, 4
- Central Metabolism: 4, 5
- Glutamate metabolism: 4, 6
- Glycine, serine, alanine, and threonine metabolism: 4, 4
- Tyrosine metabolism: 3, 4
- Fatty Acid Degradation: 3, 3
- Butanoate metabolism: 3, 3
- Nucleotide Metabolism: 3, 3
- TCA cycle: 3, 3
- Glycerolipid metabolism: 3, 4
- Amino Acid Metabolism: 3, 4
- Membrane bioenergetics: 3, 1
- Polyprenyl Metabolism: 3, 2
- Fatty acid activation: 3, 1
- Fructose and mannose metabolism: 3, 4
- Phosphate and sulfur: 3, 1
- Glyoxylate Metabolism: 3, 1
- Mannan Metabolism: 3, 1
- Pentose and glucuronate interconversions: 3, 2
- Glycolysis: 2, 2
- Nucleotides: 2, 3
- 1 2 Propanediol Catabolism: 2, 1
- Sulfur metabolism: 2, 2
- Glycine, serine and threonine metabolism: 2, 3
- Other Amino Acid Metabolism: 2, 3
- Folate biosynthesis: 2, 3
- Pyrimidine catabolism: 2, 1
- Riboflavin metabolism: 2, 1
- Putative Transporters: 2, 1
- Galactose metabolism: 2, 1
- Glucan Metabolism: 2, 1
- Photosynthesis: 2, 1
- Sugar Metabolism: 2, 1
- Biomass and maintenance functions: 2, 2
- Fatty Acid Metabolism: 2, 0
- Respiration: 2, 2
- Benzoate degradation: 1, 1
- Carbohydrate Metabolism: 1, 0
- Coenzymes and prosthetic groups: 1, 1
- Purine metabolism (De novo): 1, 2
- Urea cycle/amino group metabolism: 1, 1
- Alternate Carbon and Nitrogen source, Amines and Polyamines Metabolism: 1, 2
- Starch and sucrose metabolism: 1, 1
- Cellulose Metabolism: 1, 1
- Valine, leucine and isoleucine degradation: 1, 0
- Fatty acid synthesis: 1, 0
- Calvin cycle/Pentose phosphate pathway: 1, 1
- Purine metabolism: 1, 1
- Glutathione metabolism: 1, 1
- Energy Metabolism: 1, 0
- Channel-type facilitator: 1, 6
- Laminarine Metabolism: 1, 1
- Inositol phosphate metabolism: 1, 0
- Inositol Metabolism: 1, 2
- Propanoate metabolism: 1, 1
- Nicotinate and nicotinamide metabolism: 1, 1
- Other: 1, 0
- Aromatic Acid Breakdown: 1, 1
- CoA Biosynthesis: 1, 1
- Pyrimidine metabolism: 1, 0
- ATP-driven transport: 1, 3
- Raffinose Metabolism: 1, 0
- Alanine, aspartate and glutamate metabolism: 1, 1
- Oxidoreduction of electron transfer metabolites: 1, 1
- SUCC transport: 1, 1
- Cofactor and Prosthetic Group Metabolism: 1, 3
- Tryptophan metabolism: 1, 3
- UREA CYCLE: 1, 7
- Transport, ABC system: 1, 5
- Aromatic Compounds Degradation, Toluene Pathway: 1, 0

Biomass reaction Biomass reaction: 0.000215957 10-Formyltetrahydrofolate + 0.497466 L-Alanine + 0.000215957 S-Adenosyl-L-methionine + 0.286451 L-Arginine + 0.233442 L-Asparagine + 0.233442 L-Aspartate + 52.4155 ATP + 0.00504062 Calcium + 0.00504062 Chloride + 0.000557809 Coenzyme A + 9.68419e-05 Co2+ + 0.129292 CTP + 0.000686609 Cu2+ + 0.0886878 L-Cysteine + 0.0253397 DATP + 0.0261638 DCTP + 0.0261638 DGTP + 0.0253397 DTTP + 0.000215957 Flavin adenine dinucleotide oxidized + 0.00650293 Fe2+ + 0.00756142 Fe3+ + 0.254849 L-Glutamine + 0.254849 L-Glutamate + 0.59329 Glycine + 0.208303 GTP + 47.0666 H2O + 0.0917461 L-Histidine + 0.281354 L-Isoleucine + 0.189029 Potassium + 0.436303 L-Leucine + 0.332324 L-Lysine + 0.148832 L-Methionine + 0.00840103 Magnesium + 0.000215957 5,10-Methylenetetrahydrofolate + 0.000669178 Mn2+ + 9.68419e-05 Menaquinol 8 + 0.00177318 Nicotinamide adenine dinucleotide + 0.000432883 Nicotinamide adenine dinucleotide phosphate + 0.179414 L-Phenylalanine + 0.214074 L-Proline + 0.000215957 Pyridoxal 5'-phosphate + 0.000215957 Riboflavin + 0.208977 L-Serine + 0.004201 Sulfate + 0.000215957 5,6,7,8-Tetrahydrofolate + 0.000215957 Thiamine diphosphate + 0.245675 L-Threonine + 0.0550478 L-Tryptophan + 0.133541 L-Tyrosine + 0.0968419 Undecaprenyl-diphospho-N-acetylmuramoyl-(N-acetylglucosamine)-L-ala-D-glu-meso-2,6-diaminopimeloyl-D-ala-D-ala + 0.139553 UTP + 0.409798 L-Valine + 0.000330231 Zinc => 52.2462 ADP + 52.2462 H+ + 52.242 Phosphate + 0.749462 Diphosphate